Organism: Defluviicoccus vanus. Proteins placed by automatic annotation (unreviewed entries).

Member: dTDP-4-dehydrorhamnose reductase (EC 1.1.1.133). Genes: rfbD (HQ394_09495, A0A7H1N1D7)
  dTDP-beta-L-rhamnose + NADP(+) = dTDP-4-dehydro-beta-L-rhamnose + NADPH + H(+) [RHEA:21796]

Pathway: dTDP-L-rhamnose biosynthesis (carbohydrate biosynthesis) in Defluviicoccus vanus.
